Xylose Degradation I (SMP0332001, PW337700)

Organism: Odoribacter laneus YIT 12061
Category: Metabolite Pathway / Metabolic
Propagated by homology from SMP0002117

Summary:
Escherichia coli can utilize D-xylose as the sole source of carbon and energy for the cell. A low-affinity proton motive force or a high-affinity ATP-driven (ABC) transport system brings unphosphorylated D-xylose into the cell. Following entry, D-xylose is converted to D-xylulose by an isomerase and then converted to the pentose phosphate pathway intermediate, D-xylulose 5-phosphate via a kinase. D-xylulose 5-phosphate can then enter pathways of metabolism to meet the cells needs.

Compounds and other labels in the diagram:
Adenosine diphosphate; Adenosine triphosphate; D-Xylulose; Hydrogen Ion; Protein; Xylulose 5-phosphate; β-D-xylopyranose